Protein biosynthesis > translation initiation > Pre-Initiation Complex (PIC) module > eIF2 Met-tRNA binding factor activity
Oryza sativa ssp. indica, MapMan bin assignment (PLAZA 5.0)

Identifier: 17.4.1.2
Parent bin: Protein biosynthesis > translation initiation > Pre-Initiation Complex (PIC) module
Child terms with annotated genes: Protein biosynthesis > translation initiation > Pre-Initiation Complex (PIC) module > eIF2 Met-tRNA binding factor activity > eIF2 Met-tRNA binding factor complex (6); Protein biosynthesis > translation initiation > Pre-Initiation Complex (PIC) module > eIF2 Met-tRNA binding factor activity > eIF2-GTP hydrolysis activating factor (eIF5) (2); Protein biosynthesis > translation initiation > Pre-Initiation Complex (PIC) module > eIF2 Met-tRNA binding factor activity > eIF2-GDP recycling complex (eIF2B) (6); Protein biosynthesis > translation initiation > Pre-Initiation Complex (PIC) module > eIF2 Met-tRNA binding factor activity > eIF2-regulatory factor (eIF5C) (1); Protein biosynthesis > translation initiation > Pre-Initiation Complex (PIC) module > eIF2 Met-tRNA binding factor activity > eIF2-alpha kinase (GCN2) (1); Protein biosynthesis > translation initiation > Pre-Initiation Complex (PIC) module > eIF2 Met-tRNA binding factor activity > eIF2-alpha kinase co-activator (ILITHYIA/GCN1) (1); Protein biosynthesis > translation initiation > Pre-Initiation Complex (PIC) module > eIF2 Met-tRNA binding factor activity > eIF2-alpha kinase regulator (GCN20) (1)

Protein biosynthesis > translation initiation > Pre-Initiation Complex (PIC) module > eIF2 Met-tRNA binding factor activity > eIF2 Met-tRNA binding factor complex (6):
- OsR498G0714964200.01
- OsR498G0715011800.01
- OsR498G0305752700.01
- OsR498G0305888500.01
- OsR498G1222073700.01
- OsR498G1221040200.01

Protein biosynthesis > translation initiation > Pre-Initiation Complex (PIC) module > eIF2 Met-tRNA binding factor activity > eIF2-GTP hydrolysis activating factor (eIF5) (2):
- OsR498G0917161700.01
- OsR498G0613246200.01

Protein biosynthesis > translation initiation > Pre-Initiation Complex (PIC) module > eIF2 Met-tRNA binding factor activity > eIF2-GDP recycling complex (eIF2B) (6):
OsR498G0612539300.01, OsR498G1222112800.01, OsR498G1221661600.01, OsR498G0204994100.01, OsR498G1018636800.01, OsR498G0306658000.01

Protein biosynthesis > translation initiation > Pre-Initiation Complex (PIC) module > eIF2 Met-tRNA binding factor activity > eIF2-regulatory factor (eIF5C) (1):
OsR498G1119939800.01

Protein biosynthesis > translation initiation > Pre-Initiation Complex (PIC) module > eIF2 Met-tRNA binding factor activity > eIF2-alpha kinase (GCN2) (1):
- OsR498G0408817300.01

Protein biosynthesis > translation initiation > Pre-Initiation Complex (PIC) module > eIF2 Met-tRNA binding factor activity > eIF2-alpha kinase co-activator (ILITHYIA/GCN1) (1):
OsR498G0306954300.01

Protein biosynthesis > translation initiation > Pre-Initiation Complex (PIC) module > eIF2 Met-tRNA binding factor activity > eIF2-alpha kinase regulator (GCN20) (1):
OsR498G0205038400.01
